Pathway: Pentose and glucuronate interconversions - Butyrivibrio hungatei
KEGG pathway bhu00040
Organism: Butyrivibrio hungatei (Prokaryotes > Bacteria > Clostridia > Butyrivibrio)
Projected from a reference pathway through KEGG orthologs, so not all of it need apply to this organism.
Class: Metabolism > Carbohydrate metabolism

Glucuronate degradation, glucuronate => pyruvate + glyceraldehyde-3P (module M00061, complete in this genome):
Step 1: D-Glucuronate <=> D-Fructuronate (R01482, EC 5.3.1.12). Catalysed by glucuronate isomerase: bhn_I1236.
Step 2: D-Fructuronate <=> D-Mannonate. D-Mannonate + NAD+ <=> D-Fructuronate + NADH + H+ (R02454, EC 1.1.1.57). Catalysed by fructuronate reductase: bhn_I1993.
Step 3: D-Mannonate <=> 2-Dehydro-3-deoxy-D-gluconate. D-Mannonate <=> 2-Dehydro-3-deoxy-D-gluconate + H2O (R05606, EC 4.2.1.8). Catalysed by mannonate dehydratase: bhn_I1994.
Step 4: 2-Dehydro-3-deoxy-D-gluconate <=> 2-Dehydro-3-deoxy-6-phospho-D-gluconate. ATP + 2-Dehydro-3-deoxy-D-gluconate <=> ADP + 2-Dehydro-3-deoxy-6-phospho-D-gluconate (R01541, EC 2.7.1.45). Catalysed by 2-dehydro-3-deoxygluconokinase: bhn_I0819.
Step 5: 2-Dehydro-3-deoxy-6-phospho-D-gluconate <=> Pyruvate + D-Glyceraldehyde 3-phosphate. 2-Dehydro-3-deoxy-6-phospho-D-gluconate <=> D-Glyceraldehyde 3-phosphate + Pyruvate (R05605, EC 4.1.2.14). Catalysed by 2-dehydro-3-deoxyphosphogluconate aldolase / (4S)-4-hydroxy-2-oxoglutarate aldolase: bhn_I0818.

Galacturonate degradation, bacteria, galacturonate => pyruvate + glyceraldehyde-3P (module M00631, complete in this genome):
Step 1: D-Galacturonate <=> D-Tagaturonate (R01983, EC 5.3.1.12). Catalysed by glucuronate isomerase: bhn_I1236.
Step 2: D-Tagaturonate => D-Altronate. D-Altronate + NAD+ <=> D-Tagaturonate + NADH + H+ (R02555, EC 1.1.1.58). Catalysed by tagaturonate reductase: bhn_I1183.
Step 3: D-Altronate => 2-Dehydro-3-deoxy-D-gluconate. D-Altronate <=> 2-Dehydro-3-deoxy-D-gluconate + H2O (R01540, EC 4.2.1.7). Catalysed by altronate hydrolase: bhn_I1237.
Step 4: 2-Dehydro-3-deoxy-D-gluconate <=> 2-Dehydro-3-deoxy-6-phospho-D-gluconate. Reaction R01541 (bhn_I0819), as in step 4 of module M00061.
Step 5: 2-Dehydro-3-deoxy-6-phospho-D-gluconate <=> Pyruvate + D-Glyceraldehyde 3-phosphate. Reaction R05605 (bhn_I0818), as in step 5 of module M00061.

Further reactions:
- UDP-glucose <=> UDP-glucuronate. UDP-glucose + H2O + 2 NAD+ <=> UDP-glucuronate + 2 NADH + 2 H+ (R00286, EC 1.1.1.22). Catalysed by UDPglucose 6-dehydrogenase: bhn_I1055, bhn_I0470.
- D-Xylulose <=> D-Xylulose 5-phosphate. ATP + D-Xylulose <=> ADP + D-Xylulose 5-phosphate (R01639, EC 2.7.1.17). Catalysed by xylulokinase: bhn_I0207.
- L-Xylulose <=> L-Xylulose 1-phosphate. ATP + L-Xylulose <=> ADP + L-Xylulose 1-phosphate (R01902, EC 2.7.1.5). Catalysed by rhamnulokinase: bhn_I1060.
- L-Xylulose 1-phosphate <=> Glycerone phosphate + Glycolaldehyde (R01785, EC 4.1.2.19). Catalysed by rhamnulose-1-phosphate aldolase: bhn_I1061.
- 5-Dehydro-4-deoxy-D-glucuronate <=> (4S)-4,6-Dihydroxy-2,5-dioxohexanoate (R04383, EC 5.3.1.17). Catalysed by 4-deoxy-L-threo-5-hexosulose-uronate ketol-isomerase: bhn_I0816.
- 4-Deoxy-L-threo-hex-4-enopyranuronate <=> 5-Dehydro-4-deoxy-D-glucuronate (R13196, EC 4.2.99.25). Catalysed by unsaturated pyranuronate lyase: bhn_I2579.
- D-Ribulose 5-phosphate <=> D-Xylulose 5-phosphate (R01529, EC 5.1.3.1). Catalysed by ribulose-phosphate 3-epimerase: bhn_I2634.
- L-Arabinose <=> L-Ribulose (R01761, EC 5.3.1.4). Catalysed by L-arabinose isomerase: bhn_I1059.
- L-Ribulose 5-phosphate <=> D-Xylulose 5-phosphate (R05850, EC 5.1.3.4). Catalysed by L-ribulose-5-phosphate 4-epimerase: bhn_I2637.

Modules complete in this genome:
- Glucuronate degradation, glucuronate => pyruvate + glyceraldehyde-3P (M00061)
- Galacturonate degradation, bacteria, galacturonate => pyruvate + glyceraldehyde-3P (M00631)
